Pathway: D-Amino acid metabolism - Paramisgurnus dabryanus (large-scale loach)
KEGG pathway pdab00470
Organism: Paramisgurnus dabryanus (large-scale loach) (Eukaryotes > Animals > Fishes > Cypriniformes)
Genes are placed on KEGG's reference pathway by orthology. The organism may not use every step.
Class: Metabolism > Metabolism of other amino acids

Reactions:
* D-Aspartate => Oxaloacetate. D-Aspartate + H2O + Oxygen <=> Oxaloacetate + Ammonia + Hydrogen peroxide (R00359, EC 1.4.3.1). Catalysed by D-aspartate oxidase: ddo (135735845).
* D-Glutamine => D-Glutamate. D-Glutamine + H2O <=> D-Glutamate + Ammonia (R01579, EC 3.5.1.2). Catalysed by glutaminase: gls2b (135724029), glsa (135726065), gls2a (135729284), glsb (135733487), glsl (135781400).
* D-Glutamate => 5-Oxo-D-proline. D-Glutamate <=> 5-Oxo-D-proline + H2O (R01583, EC 4.2.1.48). Catalysed by D-glutamate cyclase: dglucy (135778115).
* D-Serine <=> Pyruvate. D-Serine <=> Pyruvate + Ammonia (R00221, EC 4.3.1.18). Catalysed by D-serine ammonia-lyase: 135718792.
